Thlaspi arvense (part 1 of 2)
=============================

Carbohydrate-active enzymes of this genome, by CAZy family (locus or protein name [GenBank protein]).
Taxonomy ID: 13288
Lineage: cellular organisms; Eukaryota; Viridiplantae; Streptophyta; Streptophytina; Embryophyta; Tracheophyta; Euphyllophyta; Spermatophyta; Magnoliopsida; Mesangiospermae; eudicotyledons; Gunneridae; Pentapetalae; rosids; malvids; Brassicales; Brassicaceae; Thlaspideae; Thlaspi
Glycoside Hydrolases (GH) in 430 proteins; GlycosylTransferases (GT) in 462 proteins; Polysaccharide Lyases (PL) in 34 proteins; Carbohydrate Esterases (CE) in 90 proteins; Auxiliary Activitys (AA) in 44 proteins; Carbohydrate-Binding Modules (CBM) in 117 proteins

GH1 (66): TAV2_ LOCUS 3990 [CAH2036489.1]; TAV2_ LOCUS 228 [CAH2035473.1]; TAV2_ LOCUS 3697 [CAH2036363.1]; TAV2_ LOCUS 1559 (fragment) [CAH2036399.1]; TAV2_ LOCUS 1558 (fragment) [CAH2036400.1]; TAV2_ LOCUS 3864 [CAH2035799.1]; TAV2_ LOCUS 3863 [CAH2035797.1]; TAV2_ LOCUS 3089 [CAH2036398.1]; TAV2_ LOCUS 117 [CAH2033879.1]; TAV2_ LOCUS 25289 (fragment) [CAH2079259.1]; TAV2_ LOCUS 23797 (fragment) [CAH2079557.1]; TAV2_ LOCUS 25952 [CAH2079116.1]; TAV2_ LOCUS 17270 (fragment) [CAH2063050.1]; TAV2_ LOCUS 16791 [CAH2063437.1]; TAV2_ LOCUS 16792 [CAH2063439.1]; TAV2_ LOCUS 7329 [CAH2047942.1]; TAV2_ LOCUS 16118 (fragment) [CAH2067497.1]; TAV2_ LOCUS 7330 [CAH2047943.1]; TAV2_ LOCUS 17269 (fragment) [CAH2063052.1]; TAV2_ LOCUS 7324 [CAH2047944.1]; TAV2_ LOCUS 16793 [CAH2063441.1]; TAV2_ LOCUS 16787 (fragment) [CAH2063435.1]; TAV2_ LOCUS 16085 [CAH2064820.1]; TAV2_ LOCUS 16794 [CAH2063443.1]; TAV2_ LOCUS 8974 [CAH2052584.1]; TAV2_ LOCUS 10136 (fragment) [CAH2052590.1]; TAV2_ LOCUS 10484 (fragment) [CAH2052187.1]; TAV2_ LOCUS 10839 (fragment) [CAH2052602.1]; TAV2_ LOCUS 10837 (fragment) [CAH2052596.1]; TAV2_ LOCUS 8976 (fragment) [CAH2052592.1]; TAV2_ LOCUS 9988 [CAH2053121.1]; TAV2_ LOCUS 8973 (fragment) [CAH2052586.1]; TAV2_ LOCUS 8071 [CAH2045468.1]; TAV2_ LOCUS 5258 [CAH2047258.1]; TAV2_ LOCUS 5152 (fragment) [CAH2046997.1]; TAV2_ LOCUS 5578 (fragment) [CAH2047541.1]; TAV2_ LOCUS 3298 [CAH2039080.1]; TAV2_ LOCUS 8000 (fragment) [CAH2046086.1]; TAV2_ LOCUS 5741 (fragment) [CAH2044450.1]; TAV2_ LOCUS 23686 [CAH2078340.1]; TAV2_ LOCUS 25293 (fragment) [CAH2079258.1]; TAV2_ LOCUS 24628 [CAH2079561.1]; TAV2_ LOCUS 20232 [CAH2069962.1]; TAV2_ LOCUS 23958 (fragment) [CAH2079264.1]; TAV2_ LOCUS 23863 [CAH2079569.1]; TAV2_ LOCUS 11470 [CAH2055192.1]; TAV2_ LOCUS 12776 (fragment) [CAH2061083.1]; TAV2_ LOCUS 15010 (fragment) [CAH2059714.1]; TAV2_ LOCUS 10428 [CAH2054410.1]; TAV2_ LOCUS 10700 [CAH2053419.1]; TAV2_ LOCUS 12775 [CAH2061085.1]; TAV2_ LOCUS 12774 [CAH2061087.1]; TAV2_ LOCUS 10429 [CAH2054408.1]; TAV2_ LOCUS 13393 [CAH2058014.1]; TAV2_ LOCUS 10430 [CAH2054406.1]; TAV2_ LOCUS 13394 [CAH2058016.1]; TAV2_ LOCUS 14709 [CAH2059712.1]; TAV2_ LOCUS 13201 (fragment) [CAH2061095.1]; TAV2_ LOCUS 13395 [CAH2058010.1]; TAV2_ LOCUS 12772 (fragment) [CAH2061093.1]; TAV2_ LOCUS 13396 [CAH2058012.1]; TAV2_ LOCUS 9492 [CAH2054804.1]; TAV2_ LOCUS 13397 [CAH2058006.1]; TAV2_ LOCUS 13398 [CAH2058008.1]; TAV2_ LOCUS 12773 [CAH2061091.1]; TAV2_ LOCUS 12474 (fragment) [CAH2061322.1]
GH1+PL1 (1): TAV2_ LOCUS 24049 [CAH2078301.1]
GH2 (2): TAV2_ LOCUS 18205 [CAH2064146.1]; TAV2_ LOCUS 1665 [CAH2038515.1]
GH3 (13): TAV2_ LOCUS 17023 [CAH2063056.1]; TAV2_ LOCUS 17788 [CAH2065105.1]; TAV2_ LOCUS 17789 [CAH2065107.1]; TAV2_ LOCUS 17804 [CAH2067785.1]; TAV2_ LOCUS 17790 [CAH2065109.1]; TAV2_ LOCUS 8842 (fragment) [CAH2053327.1]; TAV2_ LOCUS 18867 (fragment) [CAH2073220.1]; TAV2_ LOCUS 9197 [CAH2053290.1]; TAV2_ LOCUS 19936 [CAH2073374.1]; TAV2_ LOCUS 20060 [CAH2074105.1]; TAV2_ LOCUS 7921 [CAH2044631.1]; TAV2_ LOCUS 658 [CAH2039100.1]; TAV2_ LOCUS 5231 [CAH2043503.1]
GH5 (10): TAV2_ LOCUS 20365 [CAH2072514.1]; TAV2_ LOCUS 10230 [CAH2051130.1]; TAV2_ LOCUS 647 (fragment) [CAH2037990.1]; TAV2_ LOCUS 2714 [CAH2039156.1]; TAV2_ LOCUS 7230 [CAH2045418.1]; TAV2_ LOCUS 6062 [CAH2045417.1]; TAV2_ LOCUS 5738 (fragment) [CAH2043075.1]; TAV2_ LOCUS 644 (fragment) [CAH2037992.1]; TAV2_ LOCUS 22703 [CAH2077697.1]; TAV2_ LOCUS 10672 (fragment) [CAH2054130.1]
GH9 (18): TAV2_ LOCUS 690 [CAH2033660.1]; TAV2_ LOCUS 3245 [CAH2036769.1]; TAV2_ LOCUS 2857 [CAH2033700.1]; TAV2_ LOCUS 25857 [CAH2078166.1]; TAV2_ LOCUS 24542 [CAH2075888.1]; TAV2_ LOCUS 16601 [CAH2065495.1]; TAV2_ LOCUS 18106 [CAH2067442.1]; TAV2_ LOCUS 24852 [CAH2075892.1]; TAV2_ LOCUS 24853 [CAH2075890.1]; TAV2_ LOCUS 17230 [CAH2066621.1]; TAV2_ LOCUS 18258 [CAH2066754.1]; TAV2_ LOCUS 16833 [CAH2065595.1]; TAV2_ LOCUS 21077 [CAH2072001.1]; TAV2_ LOCUS 18748 [CAH2070814.1]; TAV2_ LOCUS 10607 [CAH2051153.1]; TAV2_ LOCUS 24215 [CAH2078068.1]; TAV2_ LOCUS 22977 [CAH2078092.1]; TAV2_ LOCUS 13274 [CAH2059688.1]
GH9+CBM49 (3): TAV2_ LOCUS 3753 [CAH2036196.1]; TAV2_ LOCUS 7415 [CAH2048347.1]; TAV2_ LOCUS 18747 [CAH2071074.1]
GH9+GH28 (1): TAV2_ LOCUS 3296 (fragment) [CAH2039084.1]
GH9+GH9 (1): TAV2_ LOCUS 12321 [CAH2057994.1]
GH13 (3): TAV2_ LOCUS 15254 [CAH2067533.1]; TAV2_ LOCUS 11665 [CAH2053218.1]; TAV2_ LOCUS 23732 [CAH2078022.1]
GH14 (9): TAV2_ LOCUS 22221 [CAH2069152.1]; TAV2_ LOCUS 20284 [CAH2072420.1]; TAV2_ LOCUS 11231 [CAH2052798.1]; TAV2_ LOCUS 7599 [CAH2046330.1]; TAV2_ LOCUS 21937 [CAH2069822.1]; TAV2_ LOCUS 25731 [CAH2079076.1]; TAV2_ LOCUS 25809 [CAH2078814.1]; TAV2_ LOCUS 12394 [CAH2057779.1]; TAV2_ LOCUS 14301 [CAH2059802.1]
GH16 (29): TAV2_ LOCUS 3686 [CAH2034865.1]; TAV2_ LOCUS 739 (fragment) [CAH2036043.1]; TAV2_ LOCUS 2104 [CAH2036375.1]; TAV2_ LOCUS 24144 [CAH2076163.1]; TAV2_ LOCUS 16081 [CAH2064824.1]; TAV2_ LOCUS 16737 [CAH2065415.1]; TAV2_ LOCUS 11544 (fragment) [CAH2051926.1]; TAV2_ LOCUS 22091 [CAH2070971.1]; TAV2_ LOCUS 11704 [CAH2052226.1]; TAV2_ LOCUS 20995 [CAH2072812.1]; TAV2_ LOCUS 10838 [CAH2052598.1]; TAV2_ LOCUS 10629 [CAH2052893.1]; TAV2_ LOCUS 8137 [CAH2045829.1]; TAV2_ LOCUS 3063 [CAH2037661.1]; TAV2_ LOCUS 1903 [CAH2038368.1]; TAV2_ LOCUS 208 [CAH2038247.1]; TAV2_ LOCUS 7414 [CAH2043299.1]; TAV2_ LOCUS 22318 [CAH2069619.1]; TAV2_ LOCUS 22897 [CAH2077483.1]; TAV2_ LOCUS 23748 [CAH2077479.1]; TAV2_ LOCUS 22313 [CAH2069624.1]; TAV2_ LOCUS 23747 [CAH2077480.1]; TAV2_ LOCUS 24763 [CAH2077641.1]; TAV2_ LOCUS 25813 [CAH2078577.1]; TAV2_ LOCUS 25670 [CAH2077482.1]; TAV2_ LOCUS 23271 [CAH2079237.1]; TAV2_ LOCUS 22315 [CAH2069622.1]; TAV2_ LOCUS 13755 [CAH2061552.1]; TAV2_ LOCUS 13114 [CAH2058991.1]
GH16+GH16 (2): TAV2_ LOCUS 24265 [CAH2077942.1]; TAV2_ LOCUS 22314 [CAH2069623.1]
GH17 (24): TAV2_ LOCUS 802 [CAH2034439.1]; TAV2_ LOCUS 2987 [CAH2035038.1]; TAV2_ LOCUS 23650 [CAH2080265.1]; TAV2_ LOCUS 17245 [CAH2064026.1]; TAV2_ LOCUS 16239 [CAH2063173.1]; TAV2_ LOCUS 15806 [CAH2067777.1]; TAV2_ LOCUS 17812 [CAH2063864.1]; TAV2_ LOCUS 17821 [CAH2063862.1]; TAV2_ LOCUS 17820 [CAH2063860.1]; TAV2_ LOCUS 19392 [CAH2072272.1]; TAV2_ LOCUS 22350 [CAH2072291.1]; TAV2_ LOCUS 10598 (fragment) [CAH2051453.1]; TAV2_ LOCUS 19854 (fragment) [CAH2072454.1]; TAV2_ LOCUS 19394 [CAH2072270.1]; TAV2_ LOCUS 19853 (fragment) [CAH2072453.1]; TAV2_ LOCUS 6086 [CAH2046659.1]; TAV2_ LOCUS 19901 (fragment) [CAH2069526.1]; TAV2_ LOCUS 25524 [CAH2078669.1]; TAV2_ LOCUS 22696 [CAH2078900.1]; TAV2_ LOCUS 10160 [CAH2053598.1]; TAV2_ LOCUS 14793 (fragment) [CAH2058710.1]; TAV2_ LOCUS 13447 (fragment) [CAH2058709.1]; TAV2_ LOCUS 14985 [CAH2060977.1]; TAV2_ LOCUS 9881 [CAH2055148.1]
GH17+CBM43 (22): TAV2_ LOCUS 21397 [CAH2069567.1]; TAV2_ LOCUS 23167 [CAH2077394.1]; TAV2_ LOCUS 15698 [CAH2065674.1]; TAV2_ LOCUS 22993 [CAH2076833.1]; TAV2_ LOCUS 15239 [CAH2064053.1]; TAV2_ LOCUS 9449 [CAH2052046.1]; TAV2_ LOCUS 8952 [CAH2051227.1]; TAV2_ LOCUS 22017 (fragment) [CAH2072252.1]; TAV2_ LOCUS 11672 (fragment) [CAH2051590.1]; TAV2_ LOCUS 10625 [CAH2052889.1]; TAV2_ LOCUS 7569 [CAH2044307.1]; TAV2_ LOCUS 3665 [CAH2038214.1]; TAV2_ LOCUS 4993 [CAH2045868.1]; TAV2_ LOCUS 6106 [CAH2043459.1]; TAV2_ LOCUS 19441 [CAH2069892.1]; TAV2_ LOCUS 21066 [CAH2069724.1]; TAV2_ LOCUS 23805 [CAH2077841.1]; TAV2_ LOCUS 25789 [CAH2079228.1]; TAV2_ LOCUS 22781 [CAH2077593.1]; TAV2_ LOCUS 23705 [CAH2078806.1]; TAV2_ LOCUS 10932 [CAH2054656.1]; TAV2_ LOCUS 9749 [CAH2053805.1]
GH17+CBM43+CBM43+CBM43 (1): TAV2_ LOCUS 13443 [CAH2058711.1]
GH17+GH17 (1): TAV2_ LOCUS 12400 (fragment) [CAH2060400.1]
GH18 (5): TAV2_ LOCUS 5081 [CAH2044261.1]; TAV2_ LOCUS 25961 [CAH2078500.1]; TAV2_ LOCUS 23605 [CAH2078471.1]; TAV2_ LOCUS 23682 [CAH2078503.1]; TAV2_ LOCUS 25958 [CAH2078501.1]
GH19 (4): TAV2_ LOCUS 19541 [CAH2072087.1]; TAV2_ LOCUS 858 [CAH2038808.1]; TAV2_ LOCUS 1171 [CAH2039148.1]; TAV2_ LOCUS 9419 [CAH2053510.1]
GH20 (3): TAV2_ LOCUS 16832 [CAH2065594.1]; TAV2_ LOCUS 18084 [CAH2064068.1]; TAV2_ LOCUS 1786 [CAH2038833.1]
GH27 (1): TAV2_ LOCUS 6395 (fragment) [CAH2045387.1]
GH27+GH27 (1): TAV2_ LOCUS 18793 (fragment) [CAH2073537.1]
GH28 (71): TAV2_ LOCUS 2847 [CAH2036878.1]; TAV2_ LOCUS 1704 [CAH2036012.1]; TAV2_ LOCUS 2571 [CAH2037223.1]; TAV2_ LOCUS 3926 [CAH2033722.1]; TAV2_ LOCUS 2570 [CAH2037225.1]; TAV2_ LOCUS 23240 [CAH2078685.1]; TAV2_ LOCUS 22762 [CAH2079942.1]; TAV2_ LOCUS 25633 [CAH2078484.1]; TAV2_ LOCUS 16452 [CAH2066578.1]; TAV2_ LOCUS 15995 [CAH2063479.1]; TAV2_ LOCUS 16514 [CAH2067813.1]; TAV2_ LOCUS 16999 [CAH2063824.1]; TAV2_ LOCUS 15263 [CAH2067996.1]; TAV2_ LOCUS 16635 [CAH2067994.1]; TAV2_ LOCUS 15813 [CAH2064782.1]; TAV2_ LOCUS 17529 [CAH2065591.1]; TAV2_ LOCUS 24951 [CAH2077040.1]; TAV2_ LOCUS 16522 [CAH2063770.1]; TAV2_ LOCUS 18238 [CAH2063227.1]; TAV2_ LOCUS 25242 [CAH2076614.1]; TAV2_ LOCUS 15996 (fragment) [CAH2063481.1]; TAV2_ LOCUS 18160 [CAH2064732.1]; TAV2_ LOCUS 15844 [CAH2063128.1]; TAV2_ LOCUS 15444 [CAH2067401.1]; TAV2_ LOCUS 19596 [CAH2072746.1]; TAV2_ LOCUS 21089 [CAH2072545.1]; TAV2_ LOCUS 19065 [CAH2072075.1]; TAV2_ LOCUS 7486 (fragment) [CAH2046421.1]; TAV2_ LOCUS 7484 [CAH2046419.1]; TAV2_ LOCUS 7485 [CAH2046420.1]; TAV2_ LOCUS 7475 [CAH2044828.1]; TAV2_ LOCUS 7260 [CAH2046677.1]; TAV2_ LOCUS 2562 (fragment) [CAH2038616.1]; TAV2_ LOCUS 1640 [CAH2039127.1]; TAV2_ LOCUS 3456 [CAH2038357.1]; TAV2_ LOCUS 7184 [CAH2044653.1]; TAV2_ LOCUS 6089 [CAH2046422.1]; TAV2_ LOCUS 7483 (fragment) [CAH2046418.1]; TAV2_ LOCUS 6221 [CAH2047695.1]; TAV2_ LOCUS 1787 [CAH2038826.1]; TAV2_ LOCUS 23552 (fragment) [CAH2078134.1]; TAV2_ LOCUS 25357 [CAH2078173.1]; TAV2_ LOCUS 23551 (fragment) [CAH2078135.1]; TAV2_ LOCUS 22734 (fragment) [CAH2080242.1]; TAV2_ LOCUS 25585 (fragment) [CAH2079435.1]; TAV2_ LOCUS 22610 [CAH2077236.1]; TAV2_ LOCUS 24532 (fragment) [CAH2079381.1]; TAV2_ LOCUS 25586 (fragment) [CAH2079433.1]; TAV2_ LOCUS 25587 (fragment) [CAH2079432.1]; TAV2_ LOCUS 25588 (fragment) [CAH2079431.1]; TAV2_ LOCUS 25185 (fragment) [CAH2079436.1]; TAV2_ LOCUS 12987 [CAH2058101.1]; TAV2_ LOCUS 13331 [CAH2060267.1]; TAV2_ LOCUS 10162 [CAH2053602.1]; TAV2_ LOCUS 12986 [CAH2058103.1]; TAV2_ LOCUS 12473 [CAH2061320.1]; TAV2_ LOCUS 11749 [CAH2054550.1]; TAV2_ LOCUS 10581 [CAH2054552.1]; TAV2_ LOCUS 13033 (fragment) [CAH2060271.1]; TAV2_ LOCUS 10163 [CAH2053603.1]; TAV2_ LOCUS 13332 [CAH2060270.1]; TAV2_ LOCUS 13337 [CAH2060265.1]; TAV2_ LOCUS 13676 [CAH2058457.1]; TAV2_ LOCUS 14382 (fragment) [CAH2060312.1]; TAV2_ LOCUS 11748 [CAH2054548.1]; TAV2_ LOCUS 10111 [CAH2054762.1]; TAV2_ LOCUS 12985 [CAH2058099.1]; TAV2_ LOCUS 14767 (fragment) [CAH2058113.1]; TAV2_ LOCUS 11744 [CAH2054538.1]; TAV2_ LOCUS 14774 [CAH2058115.1]; TAV2_ LOCUS 11351 [CAH2053516.1]
GH28+GH28 (1): TAV2_ LOCUS 6776 [CAH2044659.1]
GH29 (2): TAV2_ LOCUS 15029 (fragment) [CAH2060346.1]; TAV2_ LOCUS 12717 (fragment) [CAH2060347.1]
GH31 (5): TAV2_ LOCUS 17732 [CAH2066187.1]; TAV2_ LOCUS 9799 [CAH2052910.1]; TAV2_ LOCUS 9801 [CAH2052908.1]; TAV2_ LOCUS 18600 [CAH2073010.1]; TAV2_ LOCUS 6817 [CAH2043620.1]
GH32 (9): TAV2_ LOCUS 17980 (fragment) [CAH2064299.1]; TAV2_ LOCUS 5006 [CAH2048055.1]; TAV2_ LOCUS 5005 [CAH2048056.1]; TAV2_ LOCUS 21140 [CAH2072967.1]; TAV2_ LOCUS 21145 [CAH2072965.1]; TAV2_ LOCUS 1527 [CAH2038143.1]; TAV2_ LOCUS 10148 [CAH2053777.1]; TAV2_ LOCUS 14205 [CAH2059114.1]; TAV2_ LOCUS 10522 [CAH2053780.1]
GH33 (1): TAV2_ LOCUS 19467 [CAH2069604.1]
GH35 (17): TAV2_ LOCUS 1570 [CAH2035744.1]; TAV2_ LOCUS 215 [CAH2034772.1]; TAV2_ LOCUS 16559 (fragment) [CAH2064649.1]; TAV2_ LOCUS 25222 [CAH2076479.1]; TAV2_ LOCUS 17398 [CAH2066993.1]; TAV2_ LOCUS 16983 [CAH2067723.1]; TAV2_ LOCUS 17179 [CAH2064283.1]; TAV2_ LOCUS 25710 [CAH2076734.1]; TAV2_ LOCUS 20583 (fragment) [CAH2072260.1]; TAV2_ LOCUS 11295 [CAH2051537.1]; TAV2_ LOCUS 6816 [CAH2043622.1]; TAV2_ LOCUS 6815 [CAH2043625.1]; TAV2_ LOCUS 23544 [CAH2077909.1]; TAV2_ LOCUS 21772 [CAH2069697.1]; TAV2_ LOCUS 13986 [CAH2059720.1]; TAV2_ LOCUS 10526 [CAH2053784.1]; TAV2_ LOCUS 13027 [CAH2060278.1]
GH36 (5): TAV2_ LOCUS 16996 [CAH2063822.1]; TAV2_ LOCUS 22353 [CAH2072299.1]; TAV2_ LOCUS 5603 [CAH2045342.1]; TAV2_ LOCUS 22683 [CAH2080043.1]; TAV2_ LOCUS 9555 [CAH2053575.1]
GH37 (1): TAV2_ LOCUS 25687 [CAH2078111.1]
GH38 (4): TAV2_ LOCUS 19525 [CAH2072802.1]; TAV2_ LOCUS 22117 [CAH2072721.1]; TAV2_ LOCUS 7618 [CAH2045337.1]; TAV2_ LOCUS 14866 (fragment) [CAH2061242.1]
GH43 (2): TAV2_ LOCUS 15983 [CAH2064571.1]; TAV2_ LOCUS 6610 [CAH2043248.1]
GH47 (5): TAV2_ LOCUS 3649 [CAH2034070.1]; TAV2_ LOCUS 3429 [CAH2034429.1]; TAV2_ LOCUS 100 [CAH2036410.1]; TAV2_ LOCUS 9598 [CAH2053156.1]; TAV2_ LOCUS 7883 [CAH2046580.1]
GH51 (2): TAV2_ LOCUS 19352 [CAH2074078.1]; TAV2_ LOCUS 9573 [CAH2054153.1]
GH63 (3): TAV2_ LOCUS 4090 [CAH2034022.1]; TAV2_ LOCUS 15971 [CAH2065821.1]; TAV2_ LOCUS 453 [CAH2038653.1]
GH77 (1): TAV2_ LOCUS 8116 [CAH2043443.1]
GH79 (3): TAV2_ LOCUS 19319 [CAH2073653.1]; TAV2_ LOCUS 7228 [CAH2044047.1]; TAV2_ LOCUS 23220 [CAH2079455.1]
GH81 (2): TAV2_ LOCUS 146 [CAH2037019.1]; TAV2_ LOCUS 20272 [CAH2072646.1]
GH85 (2): TAV2_ LOCUS 21416 [CAH2074009.1]; TAV2_ LOCUS 11831 [CAH2054109.1]
GH89 (1): TAV2_ LOCUS 19129 [CAH2072828.1]
GH95 (1): TAV2_ LOCUS 25838 [CAH2076887.1]
GH100 (9): TAV2_ LOCUS 1709 [CAH2035453.1]; TAV2_ LOCUS 3660 [CAH2033638.1]; TAV2_ LOCUS 23028 [CAH2076763.1]; TAV2_ LOCUS 16750 [CAH2066843.1]; TAV2_ LOCUS 19690 [CAH2072162.1]; TAV2_ LOCUS 19877 [CAH2070693.1]; TAV2_ LOCUS 5931 [CAH2046765.1]; TAV2_ LOCUS 9999 (fragment) [CAH2054925.1]; TAV2_ LOCUS 9493 [CAH2054806.1]
GH116 (3): TAV2_ LOCUS 1910 [CAH2035225.1]; TAV2_ LOCUS 11708 (fragment) [CAH2052232.1]; TAV2_ LOCUS 5623 (fragment) [CAH2043550.1]
GH146 (1): TAV2_ LOCUS 20838 [CAH2072889.1]
GH152 (29): TAV2_ LOCUS 1737 [CAH2036760.1]; TAV2_ LOCUS 154 (fragment) [CAH2037032.1]; TAV2_ LOCUS 301 (fragment) [CAH2036850.1]; TAV2_ LOCUS 22941 (fragment) [CAH2079250.1]; TAV2_ LOCUS 22943 (fragment) [CAH2079248.1]; TAV2_ LOCUS 24060 [CAH2076538.1]; TAV2_ LOCUS 25271 (fragment) [CAH2075840.1]; TAV2_ LOCUS 18064 (fragment) [CAH2067471.1]; TAV2_ LOCUS 17782 (fragment) [CAH2067340.1]; TAV2_ LOCUS 18021 (fragment) [CAH2067104.1]; TAV2_ LOCUS 17781 (fragment) [CAH2067338.1]; TAV2_ LOCUS 24552 [CAH2076540.1]; TAV2_ LOCUS 21676 (fragment) [CAH2071244.1]; TAV2_ LOCUS 21677 (fragment) [CAH2071246.1]; TAV2_ LOCUS 21794 [CAH2074513.1]; TAV2_ LOCUS 22944 (fragment) [CAH2079249.1]; TAV2_ LOCUS 25526 (fragment) [CAH2078675.1]; TAV2_ LOCUS 22940 (fragment) [CAH2079253.1]; TAV2_ LOCUS 23238 [CAH2078677.1]; TAV2_ LOCUS 22946 (fragment) [CAH2079247.1]; TAV2_ LOCUS 22942 (fragment) [CAH2079251.1]; TAV2_ LOCUS 23378 (fragment) [CAH2078100.1]; TAV2_ LOCUS 23185 [CAH2079719.1]; TAV2_ LOCUS 23355 (fragment) [CAH2078195.1]; TAV2_ LOCUS 23239 [CAH2078678.1]; TAV2_ LOCUS 23782 [CAH2079984.1]; TAV2_ LOCUS 25855 (fragment) [CAH2079252.1]; TAV2_ LOCUS 14531 [CAH2060227.1]; TAV2_ LOCUS 14543 [CAH2058170.1]
GH188 (1): TAV2_LOCUS23433 [CAH2078786.1]
GHnc (2): TAV2_ LOCUS 885 [CAH2037386.1]; TAV2_ LOCUS 20085 [CAH2069270.1]
GHnc+CBM43 (1): TAV2_ LOCUS 7896 (fragment) [CAH2043240.1]
GT1 (86): TAV2_ LOCUS 2517 [CAH2035416.1]; TAV2_ LOCUS 2990 [CAH2035043.1]; TAV2_ LOCUS 3870 (fragment) [CAH2035781.1]; TAV2_ LOCUS 2501 [CAH2033612.1]; TAV2_ LOCUS 2498 [CAH2033609.1]; TAV2_ LOCUS 2645 [CAH2036347.1]; TAV2_ LOCUS 2500 [CAH2033611.1]; TAV2_ LOCUS 1849 (fragment) [CAH2036263.1]; TAV2_ LOCUS 2503 [CAH2033614.1]; TAV2_ LOCUS 3008 [CAH2033775.1]; TAV2_ LOCUS 2502 [CAH2033613.1]; TAV2_ LOCUS 1853 (fragment) [CAH2036262.1]; TAV2_ LOCUS 1467 [CAH2035057.1]; TAV2_ LOCUS 20080 [CAH2069267.1]; TAV2_ LOCUS 18044 [CAH2064250.1]; TAV2_ LOCUS 15777 (fragment) [CAH2065172.1]; TAV2_ LOCUS 23995 [CAH2076373.1]; TAV2_ LOCUS 15778 (fragment) [CAH2065171.1]; TAV2_ LOCUS 5104 [CAH2048136.1]; TAV2_ LOCUS 17516 [CAH2064032.1]; TAV2_ LOCUS 18043 [CAH2064249.1]; TAV2_ LOCUS 17853 [CAH2064451.1]; TAV2_ LOCUS 17852 [CAH2064450.1]; TAV2_ LOCUS 15780 [CAH2065165.1]; TAV2_ LOCUS 15783 [CAH2065167.1]; TAV2_ LOCUS 15782 [CAH2065169.1]; TAV2_ LOCUS 9717 [CAH2053078.1]; TAV2_ LOCUS 11616 [CAH2053085.1]; TAV2_ LOCUS 21667 (fragment) [CAH2074321.1]; TAV2_ LOCUS 18623 [CAH2072556.1]; TAV2_ LOCUS 9718 (fragment) [CAH2053079.1]; TAV2_ LOCUS 9140 [CAH2053086.1]; TAV2_ LOCUS 9290 [CAH2051521.1]; TAV2_ LOCUS 11188 [CAH2053077.1]; TAV2_ LOCUS 20669 [CAH2072730.1]; TAV2_ LOCUS 11615 [CAH2053082.1]; TAV2_ LOCUS 9981 [CAH2051783.1]; TAV2_ LOCUS 11614 [CAH2053083.1]; TAV2_ LOCUS 10068 [CAH2052818.1]; TAV2_ LOCUS 19551 (fragment) [CAH2070965.1]; TAV2_ LOCUS 19968 [CAH2073950.1]; TAV2_ LOCUS 11203 (fragment) [CAH2051522.1]; TAV2_ LOCUS 11303 [CAH2053038.1]; TAV2_ LOCUS 11613 (fragment) [CAH2053080.1]; TAV2_ LOCUS 321 [CAH2038839.1]; TAV2_ LOCUS 3337 (fragment) [CAH2038824.1]; TAV2_ LOCUS 4010 [CAH2038683.1]; TAV2_ LOCUS 815 [CAH2039257.1]; TAV2_ LOCUS 7016 [CAH2044368.1]; TAV2_ LOCUS 3546 [CAH2038686.1]; TAV2_ LOCUS 3334 (fragment) [CAH2038823.1]; TAV2_ LOCUS 23895 (fragment) [CAH2079040.1]; TAV2_ LOCUS 24616 [CAH2079122.1]; TAV2_ LOCUS 18636 [CAH2070025.1]; TAV2_ LOCUS 25667 (fragment) [CAH2077481.1]; TAV2_ LOCUS 23237 [CAH2078680.1]; TAV2_ LOCUS 18638 [CAH2070024.1]; TAV2_ LOCUS 23484 (fragment) [CAH2079219.1]; TAV2_ LOCUS 21406 [CAH2069412.1]; TAV2_ LOCUS 21102 [CAH2070030.1]; TAV2_ LOCUS 23898 [CAH2079038.1]; TAV2_ LOCUS 21105 [CAH2070031.1]; TAV2_ LOCUS 22968 [CAH2078850.1]; TAV2_ LOCUS 14269 [CAH2061391.1]; TAV2_ LOCUS 14149 [CAH2058966.1]; TAV2_ LOCUS 10737 [CAH2055323.1]; TAV2_ LOCUS 13692 (fragment) [CAH2059882.1]; TAV2_ LOCUS 14270 (fragment) [CAH2061390.1]; TAV2_ LOCUS 14710 [CAH2060062.1]; TAV2_ LOCUS 9620 [CAH2054722.1]; TAV2_ LOCUS 12720 [CAH2060350.1]; TAV2_ LOCUS 14142 [CAH2058967.1]; TAV2_ LOCUS 10256 (fragment) [CAH2053396.1]; TAV2_ LOCUS 13556 [CAH2059005.1]; TAV2_ LOCUS 14719 [CAH2060061.1]; TAV2_ LOCUS 13555 [CAH2059007.1]; TAV2_ LOCUS 14711 [CAH2060063.1]; TAV2_ LOCUS 10965 [CAH2054071.1]; TAV2_ LOCUS 13554 [CAH2059009.1]; TAV2_ LOCUS 14408 [CAH2060117.1]; TAV2_ LOCUS 12757 [CAH2059886.1]; TAV2_ LOCUS 14273 [CAH2061387.1]; TAV2_ LOCUS 13553 [CAH2059011.1]; TAV2_ LOCUS 14538 (fragment) [CAH2061069.1]; TAV2_ LOCUS 13560 [CAH2059013.1]; TAV2_ LOCUS 12633 [CAH2060119.1]
GT1+GT1 (5): TAV2_ LOCUS 2646 [CAH2036346.1]; TAV2_ LOCUS 2499 (fragment) [CAH2033610.1]; TAV2_ LOCUS 23389 [CAH2076916.1]; TAV2_ LOCUS 9267 [CAH2051318.1]; TAV2_ LOCUS 14772 [CAH2058120.1]
GT1+GT1+GT1 (1): TAV2_ LOCUS 19967 [CAH2073948.1]
GT2 (38): TAV2_ LOCUS 3927 [CAH2033723.1]; TAV2_ LOCUS 1333 [CAH2033773.1]; TAV2_ LOCUS 3687 [CAH2034867.1]; TAV2_ LOCUS 3195 [CAH2034574.1]; TAV2_ LOCUS 242 (fragment) [CAH2033423.1]; TAV2_ LOCUS 24396 [CAH2079069.1]; TAV2_ LOCUS 18031 [CAH2065651.1]; TAV2_ LOCUS 18024 [CAH2065652.1]; TAV2_ LOCUS 18049 [CAH2064012.1]; TAV2_ LOCUS 24418 [CAH2075954.1]; TAV2_ LOCUS 20141 [CAH2072563.1]; TAV2_ LOCUS 20388 [CAH2074050.1]; TAV2_ LOCUS 20598 [CAH2070517.1]; TAV2_ LOCUS 20358 [CAH2072522.1]; TAV2_ LOCUS 20122 [CAH2072146.1]; TAV2_ LOCUS 22235 [CAH2073349.1]; TAV2_ LOCUS 18526 [CAH2074268.1]; TAV2_ LOCUS 7134 [CAH2044763.1]; TAV2_ LOCUS 663 [CAH2039089.1]; TAV2_ LOCUS 7276 [CAH2043469.1]; TAV2_ LOCUS 5399 [CAH2045089.1]; TAV2_ LOCUS 7160 [CAH2046526.1]; TAV2_ LOCUS 24397 [CAH2079068.1]; TAV2_ LOCUS 24323 [CAH2078864.1]; TAV2_ LOCUS 22590 [CAH2078117.1]; TAV2_ LOCUS 24209 [CAH2077356.1]; TAV2_ LOCUS 23792 [CAH2078608.1]; TAV2_ LOCUS 23482 (fragment) [CAH2079217.1]; TAV2_ LOCUS 22588 [CAH2078115.1]; TAV2_ LOCUS 22589 [CAH2078116.1]; TAV2_ LOCUS 22614 [CAH2077228.1]; TAV2_ LOCUS 22591 (fragment) [CAH2078118.1]; TAV2_ LOCUS 14193 (fragment) [CAH2059670.1]; TAV2_ LOCUS 13589 [CAH2059788.1]; TAV2_ LOCUS 14224 [CAH2061017.1]; TAV2_ LOCUS 11076 [CAH2055239.1]; TAV2_ LOCUS 14159 [CAH2061214.1]; TAV2_ LOCUS 13799 [CAH2059225.1]
GT2+GT2 (1): TAV2_ LOCUS 248 [CAH2033424.1]
GT4 (30): TAV2_ LOCUS 2122 [CAH2036787.1]; TAV2_ LOCUS 3625 (fragment) [CAH2034979.1]; TAV2_ LOCUS 1022 (fragment) [CAH2034977.1]; TAV2_ LOCUS 3989 [CAH2036490.1]; TAV2_ LOCUS 1496 (fragment) [CAH2034984.1]; TAV2_ LOCUS 16171 [CAH2067407.1]; TAV2_ LOCUS 15287 (fragment) [CAH2067841.1]; TAV2_ LOCUS 17187 [CAH2067058.1]; TAV2_ LOCUS 16106 (fragment) [CAH2065386.1]; TAV2_ LOCUS 15286 (fragment) [CAH2067842.1]; TAV2_ LOCUS 16702 (fragment) [CAH2065529.1]; TAV2_ LOCUS 20375 [CAH2070858.1]; TAV2_ LOCUS 19134 [CAH2074460.1]; TAV2_ LOCUS 22012 [CAH2072256.1]; TAV2_ LOCUS 21076 (fragment) [CAH2072002.1]; TAV2_ LOCUS 11642 (fragment) [CAH2052173.1]; TAV2_ LOCUS 19304 [CAH2074565.1]; TAV2_ LOCUS 22349 [CAH2072296.1]; TAV2_ LOCUS 21484 [CAH2073125.1]; TAV2_ LOCUS 7610 [CAH2044405.1]; TAV2_ LOCUS 2130 [CAH2038898.1]; TAV2_ LOCUS 6775 [CAH2044661.1]; TAV2_ LOCUS 23764 [CAH2079585.1]; TAV2_ LOCUS 24089 [CAH2078535.1]; TAV2_ LOCUS 20016 [CAH2069447.1]; TAV2_ LOCUS 22212 [CAH2069166.1]; TAV2_ LOCUS 13036 [CAH2058642.1]; TAV2_ LOCUS 11362 [CAH2054020.1]; TAV2_ LOCUS 9036 [CAH2053587.1]; TAV2_ LOCUS 13149 (fragment) [CAH2057891.1]